Organism: Elaeis guineensis
Source: MapMan bin assignment (PLAZA 5.0)

Genes assigned to this bin (2):
- p5.00_sc00151_p0002
- p5.00_sc00118_p0009

MapMan bin: Protein modification > glycosylation > N-linked glycosylation > dolichol-phosphate-linked oligosaccharide precursor assembly > alpha-1,2-mannosyltransferase (ALG11)
Identifier: 18.1.1.4.5
Parent bin: Protein modification > glycosylation > N-linked glycosylation > dolichol-phosphate-linked oligosaccharide precursor assembly
